Tricarboxylic acid cycle in Rhodopseudomonas palustris HaA2

Class: Carbohydrate metabolism. Proteins placed by automatic annotation (unreviewed entries).

Sub-pathway: isocitrate from oxaloacetate
Step 1 of 2: citrate synthase (unknown stereospecificity) (EC 2.3.3.16); citrate (Si)-synthase (EC 2.3.3.1). Genes: RPB_2813 (Q2IW95)
  oxaloacetate + acetyl-CoA + H2O = citrate + CoA + H(+) [RHEA:16845]
Step 2 of 2: aconitate hydratase (EC 4.2.1.3); 2-methylisocitrate dehydratase (EC 4.2.1.99). Genes: RPB_0291 (Q2J3F8)
  citrate = D-threo-isocitrate [RHEA:10336]
  (2S,3R)-3-hydroxybutane-1,2,3-tricarboxylate = 2-methyl-cis-aconitate + H2O [RHEA:17941]

Sub-pathway: succinate from succinyl-CoA (ligase route)
Step 1 of 1: succinate--CoA ligase (ADP-forming) (EC 6.2.1.5); succinate--CoA ligase (GDP-forming) (EC 6.2.1.4). Genes: sucD (RPB_0279, Q2J3H0)
  succinate + ATP + CoA = succinyl-CoA + ADP + phosphate [RHEA:17661]
  GTP + succinate + CoA = succinyl-CoA + GDP + phosphate [RHEA:22120]

Sub-pathway: fumarate from succinate (eukaryal route)
Step 1 of 1: succinate dehydrogenase (EC 1.3.5.1). Genes: RPB_0325 (Q2J3C4), RPB_0324 (Q2J3C5)
  a quinone + succinate = fumarate + a quinol [RHEA:40523]

Sub-pathway: (S)-malate from fumarate
Step 1 of 1: fumarate hydratase (EC 4.2.1.2). Genes: fumC (RPB_2030, Q2IYH2)
  (S)-malate = fumarate + H2O [RHEA:12460]

Not placed at a step:
Other members. Genes: RPB_0326 (Q2J3C3)
